# Phagosome - Alternaria dauci
KEGG pathway adac04145
Organism: Alternaria dauci (Eukaryotes > Fungi > Ascomycetes > Dothideomycetes)
Derived from the reference map by orthology, which does not show that the pathway is active here.
Class: Cellular Processes > Transport and catabolism

## Interactions and regulation (reference wiring, genes placed by orthology)
* ACET3X_004723 binds ACET3X_005081.
* The complex of ACET3X_002850/ACET3X_005627/ACET3X_006778 + ACET3X_004273 binds the complex of ACET3X_006081/ACET3X_006425 + ACET3X_009839.
* ACET3X_006081/ACET3X_006425 binds ACET3X_009839.

## Genes
* ACET3X_005081 (96085403): phosphatidylinositol 3-kinase [K00914; EC 2.7.1.137]
* ACET3X_005381 (96085703): 1-phosphatidylinositol-3-phosphate 5-kinase [K00921; EC 2.7.1.150]
* ACET3X_002968 (96083290): alkaline phosphatase [K01077; EC 3.1.3.1]
* ACET3X_009703 (96090025): V-type H+-transporting ATPase subunit H [K02144]
* ACET3X_003084 (96083406): V-type H+-transporting ATPase subunit A [K02145; EC 7.1.2.2]
* ACET3X_009221 (96089543): V-type H+-transporting ATPase subunit d [K02146]
* ACET3X_008907 (96089229): V-type H+-transporting ATPase subunit B [K02147]
* ACET3X_010016 (96090338): V-type H+-transporting ATPase subunit C [K02148]
* ACET3X_002791 (96083113): V-type H+-transporting ATPase subunit D [K02149]
* ACET3X_009080 (96089402): V-type H+-transporting ATPase subunit E [K02150]
* ACET3X_000739 (96081061): V-type H+-transporting ATPase subunit F [K02151]
* ACET3X_006677 (96086999): V-type H+-transporting ATPase subunit G [K02152]
* ACET3X_001166 (96081488): V-type H+-transporting ATPase subunit e [K02153]
* ACET3X_007907 (96088229): V-type H+-transporting ATPase subunit a [K02154]
* ACET3X_002444 (96082766): V-type H+-transporting ATPase 16kDa proteolipid subunit [K02155]
* ACET3X_003649 (96083971): V-type H+-transporting ATPase 16kDa proteolipid subunit [K02155]
* ACET3X_002787 (96083109): V-type H+-transporting ATPase 21kDa proteolipid subunit [K03661]
* ACET3X_005581 (96085903): Ras-related C3 botulinum toxin substrate 1 [K04392]
* ACET3X_009110 (96089432): dynactin 1 [K04648]
* ACET3X_005075 (96085397): protein transport protein SEC61 subunit gamma and related proteins [K07342]
* ACET3X_006081 (96086403): tubulin alpha [K07374]
* ACET3X_006425 (96086747): tubulin alpha [K07374]
* ACET3X_009839 (96090161): tubulin beta [K07375]
* ACET3X_004723 (96085045): Ras-related protein Rab-5B [K07888]
* ACET3X_004273 (96084595): Ras-related protein Rab-7A [K07897; EC 3.6.5.2]
* ACET3X_006661 (96086983): calnexin [K08054]
* ACET3X_002594 (96082916): phosphoinositide-3-kinase, regulatory subunit 4 [K08333; EC 2.7.11.1]
* ACET3X_006417 (96086739): beclin [K08334]
* ACET3X_007599 (96087921): ubiquitin-like modifier-activating enzyme ATG7 [K08337]
* ACET3X_008375 (96088697): autophagy-related protein 5 [K08339]
* ACET3X_006022 (96086344): GABA(A) receptor-associated protein [K08341]
* ACET3X_000513 (96080835): cysteine protease ATG4 [K08342; EC 3.4.22.-]
* ACET3X_004857 (96085179): ubiquitin-like-conjugating enzyme ATG3 [K08343]
* ACET3X_002701 (96083023): vesicle-associated membrane protein 7 [K08515]
* ACET3X_006310 (96086632): vesicle transport protein SEC22 [K08517]
* ACET3X_006069 (96086391): cation-dependent mannose-6-phosphate receptor [K10089]
* ACET3X_002850 (96083172): dynein cytoplasmic 1 heavy chain [K10413]
* ACET3X_005627 (96085949): dynein cytoplasmic 1 intermediate chain [K10415]
* ACET3X_006778 (96087100): dynein cytoplasmic 1 intermediate chain [K10415]
* ACET3X_006976 (96087298): dynein light chain LC8-type [K10418]
* ACET3X_009207 (96089529): dynein light chain roadblock-type [K10419]
* ACET3X_004147 (96084469): dynactin 4 [K10426]
* ACET3X_002360 (96082682): dynactin 5 [K10427]
* ACET3X_007966 (96088288): dynactin 6 [K10428]
* ACET3X_004417 (96084739): protein transport protein SEC61 subunit alpha [K10956]
* ACET3X_001494 (96081816): hepatocyte growth factor-regulated tyrosine kinase substrate [K12182]
* ACET3X_009362 (96089684): centractin [K16575]
* ACET3X_002871 (96083193): Rab5 GDP/GTP exchange factor [K20131]
* ACET3X_009890 (96090212): vacuolar protein sorting-associated protein 11 [K20179]
* ACET3X_004601 (96084923): vacuolar protein sorting-associated protein 16 [K20180]
* ACET3X_008563 (96088885): vacuolar protein sorting-associated protein 18 [K20181]
* ACET3X_006458 (96086780): vacuolar protein sorting-associated protein 33A [K20182]
* ACET3X_008895 (96089217): Vam6/Vps39-like protein vacuolar protein sorting-associated protein 39 [K20183]
* ACET3X_000575 (96080897): vacuolar protein sorting-associated protein 41 [K20184]
* ACET3X_000530 (96080852): vacuolar fusion protein MON1 [K20195]
* ACET3X_002141 (96082463): UV radiation resistance-associated gene protein [K21249]
* ACET3X_000507 (96080829): NADPH oxidase 2 [K21421; EC 1.-.-.-]
